Hexose metabolism in Cyclobacterium qasimii

Class: Carbohydrate metabolism. Proteins placed by automatic annotation (unreviewed entries).

Member: aldose 1-epimerase (EC 5.1.3.3). Genes: CQA01_04390 (A0A512C6S0)
  alpha-D-glucose = beta-D-glucose [RHEA:10264]
